Biosynthesis of various plant secondary metabolites - Luteibacter aegosomatissinici
KEGG pathway laeo00999
Organism: Luteibacter aegosomatissinici (Prokaryotes > Bacteria > other Gammaproteobacteria > Luteibacter)
Projected from a reference pathway through KEGG orthologs, so not all of it need apply to this organism.
Only part of this genome's gene assignments is listed here.
Class: Metabolism > Biosynthesis of other secondary metabolites

[Reactions]
- L-Methionine => S-Adenosyl-L-methionine. Orthophosphate + Diphosphate + S-Adenosyl-L-methionine <=> ATP + L-Methionine + H2O (R00177, EC 2.5.1.6). Catalysed by S-adenosylmethionine synthetase: metK (L2Y97_03270).
- cis-beta-D-Glucosyl-2-hydroxycinnamate => cis-2-Hydroxycinnamate. cis-beta-D-Glucosyl-2-hydroxycinnamate + H2O <=> cis-2-Hydroxycinnamate + D-Glucose (R04998, EC 3.2.1.21). Catalysed by beta-glucosidase: L2Y97_10940, L2Y97_21670.
- 3-Dehydroshikimate => 3,5-Dehydroshikimate. 3-Dehydroshikimate + NADP+ <=> 3,5-Dehydroshikimate + NADPH + H+ (R12885, EC 1.1.1.25). Catalysed by shikimate dehydrogenase: aroE (L2Y97_22155).
